Pathway: Lysine degradation - Dorea formicigenerans
KEGG pathway dfm00310
Organism: Dorea formicigenerans (Prokaryotes > Bacteria > Clostridia > Dorea)
Projected from a reference pathway through KEGG orthologs, so not all of it need apply to this organism.
Class: Metabolism > Amino acid metabolism

## Reactions
* Enzyme N6-(dihydrolipoyl)lysine => Enzyme N6-(lipoyl)lysine. Enzyme N6-(dihydrolipoyl)lysine + NAD+ <=> Enzyme N6-(lipoyl)lysine + NADH + H+ (R07618, EC 1.8.1.4). Catalysed by dihydrolipoyl dehydrogenase: lpdA (NQ560_00220).
* 4-Trimethylammoniobutanal => 4-Trimethylammoniobutanoate. 4-Trimethylammoniobutanal + NAD+ + H2O <=> 4-Trimethylammoniobutanoate + NADH + H+ (R03283, EC 1.2.1.3). Catalysed by aldehyde dehydrogenase (NAD+): NQ560_03390.

## Compounds on the reference map, across all species
Acetyl-CoA; 2-Oxoglutarate; Glycine; Succinate; L-Lysine; Thiamin diphosphate; Butanoyl-CoA; Acetoacetate; 2-Oxoadipate; Acetoacetyl-CoA; L-Pipecolate; 5-Aminopentanoate; N6-(L-1,3-Dicarboxypropyl)-L-lysine; (S)-2,3,4,5-Tetrahydropyridine-2-carboxylate; Carnitine; Glutarate; Glutaryl-CoA; D-Lysine; Crotonoyl-CoA; L-2-Aminoadipate; 5-Aminopentanamide; (R)-2-Hydroxyglutarate; (3S)-3,6-Diaminohexanoate; (S)-3-Hydroxybutanoyl-CoA; 4-Trimethylammoniobutanal; 4-Trimethylammoniobutanoate; (3S,5S)-3,5-Diaminohexanoate; Procollagen 5-hydroxy-L-lysine; (3S)-3-Hydroxy-N6,N6,N6-trimethyl-L-lysine; Cadaverine; Protein lysine; N6-Acetyl-L-lysine; 5-Acetamidopentanoate; (S)-2-Hydroxyglutarate; 6-Amino-2-oxohexanoate; 5-Oxopentanoate; 5-Phosphooxy-L-lysine; (S)-5-Amino-3-oxohexanoic acid; N6,N6,N6-Trimethyl-L-lysine; D-Lysopine; L-2-Aminoadipate 6-semialdehyde; Delta1-Piperideine-2-carboxylate; 5-(D-Galactosyloxy)-L-lysine-procollagen; (2R,5S)-2,5-Diaminohexanoate; L-3-Aminobutyryl-CoA; Protein N6-methyl-L-lysine; Protein N6,N6-dimethyl-L-lysine; Protein N6,N6,N6-trimethyl-L-lysine; 6-Acetamido-2-oxohexanoate; 2-Amino-5-oxohexanoate; [Dihydrolipoyllysine-residue succinyltransferase] S-glutaryldihydrolipoyllysine; 5-Aminopentanal; Enzyme N6-(lipoyl)lysine; Enzyme N6-(dihydrolipoyl)lysine; L-Hydroxylysine; 4-Carboxy-1-hydroxybutyryl-ThPP

## Related pathways
* Citrate cycle (TCA cycle); Lysine biosynthesis; Biotin metabolism
